Organism: Rattus norvegicus (translated from human by orthology)

Regulation collected from pathway and interaction resources:
- Brap activates [this gene product] [Lit-BM-17, SIGNOR; PMID 19152073]
- Cdk1 (Cyclin-dependent kinase 1) activates [this gene product] [PhosphoSite, REACH, SIGNOR, Sparser; PMID 30089874]
- Dapk3 (Death-associated protein kinase 3) acts on [this gene product] [PhosphoSite; PMID 33090408]
- A0A0G2JSI8 regulates transcription of [this gene product] [HTRIdb; PMID 20610535]
- A6HQV2 induces transcription of [this gene product] [TFactS; PMID 19095649]
- Foxp3 regulates transcription of [this gene product] [HTRIdb; PMID 20554955]

Target: Cdc14a
Identifier: A0A8I6B415